D-Alanine metabolism in Thalassovita mangrovi
Subsystem of 2692236.3 (emmamglass/ProbioticsAndWomensHealth), a genome-scale metabolic model of Thalassovita mangrovi. It holds 4 reactions and 5 genes.
The model file names no subsystems; reactions are grouped by the subsystem or pathway that their identifiers have in BiGG, VMH, KEGG or MetaCyc, so a group may be only a fragment of its pathway.
Gene identifiers with a prefix, such as tgl:HFZ77_18655, appear to be sequence matches in KEGG and can belong to other species.

reaction | equation | compartment | EC | gene rule | PMID
ALAR | L-Alanine <-> D-Alanine | cytosol | 5.1.1.1 | tgl:HFZ77_18655 | -
ALAALAr | ATP + 2 D-Alanine -> Ala-Ala + ADP + Phosphate + H+ | cytosol | 6.3.2.4 | tgl:HFZ77_05350 or mmn:midi_01206 | -
D-Alanine Aminotransferase | 2-Oxoglutarate + D-Alanine <-> Pyruvate + D-Glutamate | cytosol | 2.6.1.21 | tgl:HFZ77_14920 | -
D-Alanine:poly(ribitol phosphate) ligase (AMP-forming) | (Ribitol phosphate)n + ATP + D-Alanine <-> O-D-Alanyl-poly(ribitol phosphate) + PPi + AMP + H+ | cytosol | 6.1.1.13 | strn:SNAG_1813 | -

Genes: tgl:HFZ77_05350, mmn:midi_01206, tgl:HFZ77_14920, tgl:HFZ77_18655, strn:SNAG_1813